EMBL GEMs Pseudomonas azotifigens DSM 17556: PHAs Metabolism
Organism: Pseudomonas azotifigens DSM 17556
10 reactions and 1 gene.
The model file names no subsystems; reactions are grouped by the subsystem or pathway that their identifiers have in BiGG, VMH, KEGG or MetaCyc, so a group may be only a fragment of its pathway.

reaction | equation | compartment | EC | gene rule | PMID
3HAACOAT100: 3 Hydroxyacyl ACPCoA Transacylase | (R)-3-Hydroxydecanoyl-[acyl-carrier protein] + CoA <-> Acyl carrier protein + (R)-Hydroxydecanoyl-CoA | cytosol | - | - | -
3HAACOAT120: 3 Hydroxyacyl ACPCoA Transacylase | (R)-3-Hydroxydodecanoyl-[acyl-carrier protein] + CoA <-> Acyl carrier protein + (R)-3-Hydroxydodecanoyl-CoA | cytosol | - | - | -
3HAACOAT140: 3 Hydroxyacyl ACPCoA Transacylase | (R)-3-Hydroxytetradecanoyl-[acyl-carrier protein] + CoA <-> Acyl carrier protein + (R)-3-hydroxytetradecanoyl-coa | cytosol | - | - | -
3HAACOAT60: 3 Hydroxyacyl ACPCoA Transacylase | (R)-3-Hydroxyhexanoyl-[acyl-carrier protein] + CoA <-> Acyl carrier protein + (R)-Hydroxyhexanoyl-CoA | cytosol | - | - | -
3HAACOAT80: 3 Hydroxyacyl ACPCoA Transacylase | (R)-3-Hydroxyoctanoyl-[acyl-carrier protein] + CoA <-> Acyl carrier protein + (R)-Hydroxyoctanoyl-CoA | cytosol | - | - | -
RHACOAR80: 3R  3 Hydroxyacyl CoANADP oxidoreductase | 3-Oxooctanoyl-CoA + H+ + NADPH <-> NADP+ + (R)-Hydroxyoctanoyl-CoA | cytosol | 1.1.1.36 | WP_028239990.1 | -
RHACOAR60: 3R  3 Hydroxyacyl CoANADP oxidoreductase | 3-Oxohexanoyl-CoA + H+ + NADPH <-> NADP+ + (R)-Hydroxyhexanoyl-CoA | cytosol | 1.1.1.36 | WP_028239990.1 | -
RHACOAR140: 3R  3 Hydroxyacyl CoANADP oxidoreductase | 3-Oxotetradecanoyl-CoA + H+ + NADPH <-> NADP+ + (R)-3-hydroxytetradecanoyl-coa | cytosol | 1.1.1.36 | WP_028239990.1 | -
RHACOAR120: R  Hydroxyacyl CoANADP oxidoreductase | 3-Oxododecanoyl-CoA + H+ + NADPH <-> NADP+ + (R)-3-Hydroxydodecanoyl-CoA | cytosol | - | WP_028239990.1 | -
RHACOAR100: 3R  3 Hydroxyacyl CoANADP oxidoreductase | 3-Oxodecanoyl-CoA + H+ + NADPH <-> NADP+ + (R)-Hydroxydecanoyl-CoA | cytosol | 1.1.1.36 | WP_028239990.1 | -